L-valine biosynthesis in Fructobacillus ficulneus

Class: Amino-acid biosynthesis. Proteins placed by automatic annotation (unreviewed entries).

Sub-pathway: L-valine from pyruvate
Step 4 of 4: branched-chain-amino-acid transaminase (EC 2.6.1.42). Genes: FFIC_285620 (A0A0K8MJB1)
  L-leucine + 2-oxoglutarate = 4-methyl-2-oxopentanoate + L-glutamate [RHEA:18321]
  L-valine + 2-oxoglutarate = 3-methyl-2-oxobutanoate + L-glutamate [RHEA:24813]
  L-isoleucine + 2-oxoglutarate = (S)-3-methyl-2-oxopentanoate + L-glutamate [RHEA:24801]
